N(7)-methylguanine-tRNA biosynthesis in Martelella lutilitoris

Class: tRNA modification. Proteins placed by automatic annotation (unreviewed entries).

Member: tRNA (guanine(46)-N(7))-methyltransferase (EC 2.1.1.33). Genes: trmB (FF124_19665, A0A5C4JKT8)
  guanosine(46) in tRNA + S-adenosyl-L-methionine = N(7)-methylguanosine(46) in tRNA + S-adenosyl-L-homocysteine [RHEA:42708]
